Valine, leucine and isoleucine degradation in Streptomyces fulvoviolaceus NRRL B 2870
Subsystem of EMBL GEMs Streptomyces fulvoviolaceus NRRL B 2870, a genome-scale metabolic model of Streptomyces fulvoviolaceus NRRL B 2870. It holds 5 reactions and 4 genes.
The model file names no subsystems; reactions are grouped by the subsystem or pathway that their identifiers have in BiGG, VMH, KEGG or MetaCyc, so a group may be only a fragment of its pathway.

reaction | equation | compartment | EC | gene rule | PMID
ECOAH12: 3-hydroxyacyl-CoA dehydratase (3-hydroxyisobutyryl-CoA) (mitochondria) | H2O + 2-Methylprop-2-enoyl-CoA → (S)-3-Hydroxyisobutyryl-CoA | cytosol | 4.2.1.17 | - | -
ECOAH9ir: 2 Methylprop 2 enoyl CoA  2 Methylbut 2 enoyl CoA | H2O + Trans-2-Methylbut-2-enoyl-CoA ⇌ (S)-3-Hydroxy-2-methylbutyryl-CoA | cytosol | 4.2.1.17 | WP_030597236.1 or WP_030620642.1 | -
HACD9: 3 hydroxyacyl CoA dehydrogenase  2 Methylacetoacetyl CoA | NAD+ + (S)-3-Hydroxy-2-methylbutyryl-CoA ⇌ H+ + NADH + 2-Methyl-3-acetoacetyl-CoA | cytosol | 1.1.1.35 | - | -
MACCOAT: 2-Methylacetyl-CoA thiolase | CoA + 2-Methyl-3-acetoacetyl-CoA → Acetyl-CoA + Propanoyl-CoA | cytosol | 2.3.1.9 | WP_030603480.1 or WP_030616856.1 | -
OIVD3: 2-oxoisovalerate dehydrogenase (acylating; 3-methyl-2-oxopentanoate) | (S)-3-Methyl-2-oxopentanoate + CoA + NAD+ → CO2 + NADH + 2-Methylbutanoyl-CoA | cytosol | 1.2.1.25 | - | -